Pathway: Tyrosine metabolism - Hymenobacter sediminicola
KEGG pathway hsk00350
Organism: Hymenobacter sediminicola (Prokaryotes > Bacteria > Bacteroidota > Hymenobacter)
The steps and any description are KEGG's general ones. This genome's genes are matched to them by orthology.
Only part of this genome's gene assignments is listed here.
Class: Metabolism > Amino acid metabolism

Tyrosine degradation, tyrosine => homogentisate (module M00044, partly present):
1) L-Tyrosine <=> 3-(4-Hydroxyphenyl)pyruvate. L-Tyrosine + 2-Oxoglutarate <=> 3-(4-Hydroxyphenyl)pyruvate + L-Glutamate (R00734, EC 2.6.1.1, 2.6.1.9). Catalysed by aspartate aminotransferase: H4317_07210, H4317_10370, H4317_14140, H4317_16085; histidinol-phosphate aminotransferase: hisC (H4317_09465).
2) 3-(4-Hydroxyphenyl)pyruvate => Homogentisate. 3-(4-Hydroxyphenyl)pyruvate + Oxygen <=> Homogentisate + CO2 (R02521, EC 1.13.11.27). Catalysed by 4-hydroxyphenylpyruvate dioxygenase: hppD (H4317_07315).
3) Homogentisate => 4-Maleylacetoacetate. Homogentisate + Oxygen <=> 4-Maleylacetoacetate (R02519, EC 1.13.11.5). Catalysed by homogentisate 1,2-dioxygenase: H4317_01345.
4) 4-Maleylacetoacetate => 4-Fumarylacetoacetate. Reaction R03181.
5) 4-Fumarylacetoacetate => Acetoacetate + Fumarate. Acetoacetate + Fumarate <=> 4-Fumarylacetoacetate + H2O (R01364, EC 3.7.1.2). Catalysed by fumarylacetoacetase: fahA (H4317_10285).

Further reactions:
  Succinate semialdehyde => Succinate. Succinate semialdehyde + NAD+ + H2O <=> Succinate + NADH + H+ (R00713, EC 1.2.1.16). Catalysed by succinate-semialdehyde dehydrogenase / glutarate-semialdehyde dehydrogenase: H4317_10690.
  Succinate semialdehyde => Succinate. Succinate semialdehyde + NADP+ + H2O <=> Succinate + NADPH + H+ (R00714, EC 1.2.1.16, 1.2.1.79). Catalysed by succinate-semialdehyde dehydrogenase / glutarate-semialdehyde dehydrogenase: H4317_10690.
